Organism: Citrus clementina
Source: MapMan bin assignment (PLAZA 5.0)

Genes assigned to this bin (6):
Ciclev10030378m.g, LOC18034047, LOC18036985, LOC18039576, LOC18040145, LOC18041712

MapMan bin: Protein biosynthesis > translation initiation > mRNA loading > mRNA poly-A-tail binding factor (PABP)
Identifier: 17.4.2.5
Parent bin: Protein biosynthesis > translation initiation > mRNA loading
